# Biosynthesis of unsaturated fatty acids - Flavobacterium commune
KEGG pathway fcm01040
Organism: Flavobacterium commune (Prokaryotes > Bacteria > Bacteroidota > Flavobacterium)
The steps and any description are KEGG's general ones. This genome's genes are matched to them by orthology.
Class: Metabolism > Lipid metabolism

Reactions:
- Octadecanoyl-[acyl-carrier protein] => Oleoyl-[acyl-carrier protein]. Octadecanoyl-[acyl-carrier protein] + 2 Reduced ferredoxin + Oxygen + 2 H+ <=> Oleoyl-[acyl-carrier protein] + 2 Oxidized ferredoxin + 2 H2O (R03370, EC 1.14.19.2). Catalysed by acyl-[acyl-carrier protein] desaturase: BIW12_06875.
